Organism: Methylosinus sporium. Proteins placed by automatic annotation (unreviewed entries).

Sub-pathway: protoheme from protoporphyrin-IX
Step 1 of 1: protoporphyrin ferrochelatase (EC 4.98.1.1); coproporphyrin ferrochelatase (EC 4.99.1.9). Genes: hemH (C5689_17630, A0A2U1SLQ2)
  heme b + 2 H(+) = protoporphyrin IX + Fe(2+) [RHEA:22584]
  Fe-coproporphyrin III + 2 H(+) = coproporphyrin III + Fe(2+) [RHEA:49572]

Pathway: protoheme biosynthesis (porphyrin-containing compound metabolism) in Methylosinus sporium.
